L-leucine biosynthesis in Thiocapsa rosea

Class: Amino-acid biosynthesis. Proteins placed by automatic annotation (unreviewed entries).

Sub-pathway: L-leucine from 3-methyl-2-oxobutanoate
Step 1 of 4: 2-isopropylmalate synthase (EC 2.3.3.13). Genes: leuA (BDD21_0828, A0A495V237), leuA (BDD21_3648, A0A495VA09)
  3-methyl-2-oxobutanoate + acetyl-CoA + H2O = (2S)-2-isopropylmalate + CoA + H(+) [RHEA:21524]
Step 2 of 4: 3-isopropylmalate dehydratase (EC 4.2.1.33). Genes: leuD (BDD21_4821, A0A495VCW9), leuC (BDD21_4822, A0A495VFP7)
  (2R,3S)-3-isopropylmalate = (2S)-2-isopropylmalate [RHEA:32287]
Step 3 of 4: 3-isopropylmalate dehydrogenase (EC 1.1.1.85). Genes: leuB (BDD21_4820, A0A495VFM9)
  (2R,3S)-3-isopropylmalate + NAD(+) = 4-methyl-2-oxopentanoate + CO2 + NADH [RHEA:32271]
Step 4 of 4: branched-chain-amino-acid transaminase (EC 2.6.1.42). Genes: ilvE (BDD21_1512, A0A495V8L6)
  L-valine + 2-oxoglutarate = 3-methyl-2-oxobutanoate + L-glutamate [RHEA:24813]
  L-leucine + 2-oxoglutarate = 4-methyl-2-oxopentanoate + L-glutamate [RHEA:18321]
  L-isoleucine + 2-oxoglutarate = (S)-3-methyl-2-oxopentanoate + L-glutamate [RHEA:24801]

Not placed at a step:
Other members. Genes: BDD21_0464 (A0A495V3I9)
